Organism: Pedobacter petrophilus. Proteins placed by automatic annotation (unreviewed entries).

Member: cysteine desulfurase (EC 2.8.1.7). Genes: iscS (GJU39_14685, A0A7K0G0V7)
  (sulfur carrier)-H + L-cysteine = (sulfur carrier)-SH + L-alanine [RHEA:43892]

Pathway: iron-sulfur cluster biosynthesis (cofactor biosynthesis) in Pedobacter petrophilus.
